Pathway: Fructose and mannose metabolism - Sporanaerobacter sp. UW_FK_SPOR1_1
KEGG pathway spok00051
Organism: Sporanaerobacter sp. UW_FK_SPOR1_1 (Prokaryotes > Bacteria > other Bacillota > Sporanaerobacter)
Projected from a reference pathway through KEGG orthologs, so not all of it need apply to this organism.
Only part of this genome's gene assignments is listed here.
Class: Metabolism > Carbohydrate metabolism

Reactions:
- D-Fructose 6-phosphate => D-Fructose 1,6-bisphosphate. ATP + D-Fructose 6-phosphate <=> ADP + D-Fructose 1,6-bisphosphate (R00756, EC 2.7.1.11). Catalysed by 6-phosphofructokinase 1: pfkA (ACFWUA_01570).
- D-Fructose 1,6-bisphosphate => D-Fructose 6-phosphate. D-Fructose 1,6-bisphosphate + H2O <=> D-Fructose 6-phosphate + Orthophosphate (R00762, EC 3.1.3.11). Catalysed by fructose-1,6-bisphosphatase II: glpX (ACFWUA_03295).
- D-Glyceraldehyde 3-phosphate <=> Glycerone phosphate (R01015, EC 5.3.1.1). Catalysed by triosephosphate isomerase (TIM): tpiA (ACFWUA_08125).
- D-Allose 6-phosphate <=> D-Allulose 6-phosphate (R09030, EC 5.3.1.6). Catalysed by ribose 5-phosphate isomerase B: rpiB (ACFWUA_03240).
